Oxidative phosphorylation in Pan paniscus
Subsystem of 9597 (GEMsforTrophicLevels), a genome-scale metabolic model of Pan paniscus. It holds 10 reactions and 104 genes.

1. HMR_3975, EC 3.6.1.1
   H2O + PPi → H+ + 2 Pi  (endoplasmic reticulum)
   Genes: PPA1 or PRUNE1 or LHPP or PPA2
   Evidence: PMID 10542310, 16300924

2. HMR_3977, EC 3.6.1.1
   H2O + PPi → H+ + 2 Pi  (cytosol)
   Genes: PPA1 or PRUNE1 or LHPP or PPA2
   Evidence: PMID 10542310, 16300924

3. HMR_3979, EC 3.6.1.1
   H2O + PPi → H+ + 2 Pi  (peroxisome)
   Genes: PPA1 or PRUNE1 or LHPP or PPA2
   Evidence: PMID 10542310, 16300924

4. HMR_6911, EC 1.5.5.1
   FADH2 + ubiquinone ⇌ FAD + ubiquinol  (mitochondria)
   Genes: ETFDH or ETFB or ETFA

5. HMR_6912, EC 3.6.1.1
   H2O + PPi → H+ + 2 Pi  (mitochondria)
   Genes: PPA1 or PRUNE1 or LHPP or PPA2
   Evidence: PMID 10542310, 16300924

6. HMR_6916, EC 3.6.1.3, 3.6.1.5, 3.6.3.1, 3.6.3.10, 3.6.3.14, 3.6.3.8, 3.6.3.9, 3.6.4.3, 3.6.4.4, 3.6.4.6, 3.6.4.12, 3.6.4.13
   ADP [mitochondria] + Pi [mitochondria] + 3 H+ [inner mitochondria] → ATP [mitochondria] + 2 H+ [mitochondria] + H2O [mitochondria]
   Genes: (ENSPPAG00000011766 or ATP5MF) and ATP8 and ATP6 and ATP5MG and ATP5F1C and ATP5PO and ATP5F1E and ATP5F1A and ATP5MK and ATP5MJ and ATP5PF and ATP5MC3 and ATP5PD and ATP5F1B and ATP5MC2 and ATP5ME and ATP5MC1 and ATP5PB and ATP5F1D
   Evidence: PMID 2687158

7. HMR_6921, EC 1.6.5.3
   5 H+ [mitochondria] + NADH [mitochondria] + ubiquinone [mitochondria] → NAD+ [mitochondria] + ubiquinol [mitochondria] + 4 H+ [inner mitochondria]
   Genes: (LOC100967281 or NDUFA3) and (ND4L or ENSPPAG00000024086) and ENSPPAG00000000006 and ND2 and ND3 and ND4 and ND5 and ND6 and NDUFS7 and ENSPPAG00000006763 and NDUFA12 and NDUFV3 and ENSPPAG00000016456 and NDUFA11 and NDUFB8 and NDUFB4 and NDUFA1 and NDUFA8 and NDUFA2 and NDUFS2 and NDUFS5 and NDUFS3 and NDUFS4 and NDUFS1 and NDUFV2 and NDUFB5 and NDUFB11 and NDUFA6 and NDUFA10 and NDUFB6 and NDUFA9 and NDUFS6 and NDUFC2 and NDUFS8 and NDUFB9 and NDUFB2 and NDUFB10 and NDUFB3 and NDUFV1 and NDUFB1 and NDUFA5 and NDUFB7
   Evidence: PMID 8443209

8. HMR_6914, EC 1.9.3.1
   4 ferrocytochrome C [mitochondria] + 8 H+ [mitochondria] + O2 [mitochondria] → 4 ferricytochrome C [mitochondria] + 2 H2O [mitochondria] + 4 H+ [inner mitochondria]
   Genes: (ENSPPAG00000032803 or ENSPPAG00000033965) and (ENSPPAG00000028784 or ENSPPAG00000029745 or COX5A) and COX1 and COX2 and COX3 and COX7A2 and COX7B2 and COX6B2 and COX8A and COX6A2 and COX8C and COX7B and COX6B1 and COX4I1 and COX4I2 and COX5B and COX6C and ENSPPAG00000042873 and COX7A1
   Evidence: PMID 3030416

9. HMR_6918, EC 1.10.2.2
   2 ferricytochrome C [mitochondria] + 2 H+ [mitochondria] + ubiquinol [mitochondria] → 2 ferrocytochrome C [mitochondria] + ubiquinone [mitochondria] + 4 H+ [inner mitochondria]
   Genes: (LOC100983016 or UQCRB or ENSPPAG00000030618) and CYTB and CYC1 and UQCRQ and UQCR10 and UQCRFS1 and UQCRC2 and UQCRC1 and UQCRH
   Evidence: PMID 459885

10. CYOOm3i
   4 ferrocytochrome C [mitochondria] + 7.92 H+ [mitochondria] + O2 [mitochondria] → 4 ferricytochrome C [mitochondria] + 1.96 H2O [mitochondria] + 0.02 O2- [mitochondria] + 4 H+ [inner mitochondria]
   Genes: (ENSPPAG00000032803 or ENSPPAG00000033965) and (ENSPPAG00000028784 or ENSPPAG00000029745 or COX5A) and COX1 and COX2 and COX3 and COX7A2 and COX7B2 and COX6B2 and COX8A and COX6A2 and COX8C and COX7B and COX6B1 and COX4I1 and COX4I2 and COX5B and COX6C and ENSPPAG00000042873 and COX7A1

Genes: PPA1, PRUNE1, LHPP, PPA2, ETFDH, ETFB, ETFA, ENSPPAG00000032803, ENSPPAG00000033965, ENSPPAG00000028784, ENSPPAG00000029745, COX5A, COX1, COX2, COX3, COX7A2, COX7B2, COX6B2, COX8A, COX6A2, COX8C, COX7B, COX6B1, COX4I1, COX4I2, COX5B, COX6C, ENSPPAG00000042873, COX7A1, ENSPPAG00000011766, ATP5MF, ATP8, ATP6, ATP5MG, ATP5F1C, ATP5PO, ATP5F1E, ATP5F1A, ATP5MK, ATP5MJ, ATP5PF, ATP5MC3, ATP5PD, ATP5F1B, ATP5MC2, ATP5ME, ATP5MC1, ATP5PB, ATP5F1D, LOC100983016, UQCRB, ENSPPAG00000030618, CYTB, CYC1, UQCRQ, UQCR10, UQCRFS1, UQCRC2, UQCRC1, UQCRH, LOC100967281, NDUFA3, ND4L, ENSPPAG00000024086, ENSPPAG00000000006, ND2, ND3, ND4, ND5, ND6, NDUFS7, ENSPPAG00000006763, NDUFA12, NDUFV3, ENSPPAG00000016456, NDUFA11, NDUFB8, NDUFB4, NDUFA1, NDUFA8, NDUFA2, NDUFS2, NDUFS5, NDUFS3, NDUFS4, NDUFS1, NDUFV2, NDUFB5, NDUFB11, NDUFA6, NDUFA10, NDUFB6, NDUFA9, NDUFS6, NDUFC2, NDUFS8, NDUFB9, NDUFB2, NDUFB10, NDUFB3, NDUFV1, NDUFB1, NDUFA5, NDUFB7